AMP biosynthesis via salvage pathway in Haloferax sulfurifontis ATCC BAA-897

Class: Purine metabolism. Proteins placed by automatic annotation (unreviewed entries).

Sub-pathway: AMP from ADP
Step 1 of 1: adenylate kinase (EC 2.7.4.3). Genes: adk (C441_08060, M0IGU9)
  AMP + ATP = 2 ADP [RHEA:12973]
